Citric acid cycle in Klebsiella oxytoca MGH88
Subsystem of AGORA2 Klebsiella oxytoca MGH88, a genome-scale metabolic model of Klebsiella oxytoca MGH88, version 2.01. It holds 24 reactions and 33 genes.
Reactions are grouped by the subsystem they have in other AGORA2 strains.

1. succinate dehyrdogenase, EC 1.3.99.1
   FADH2 + Ubiquinone-8 <-> FAD + Ubiquinol-8  (cytoplasm)
   Genes: ((Klebsiella_oxytoca_MGH88__.RAST.CDS.3433 or Klebsiella_oxytoca_MGH88__.RAST.CDS.2171 or Klebsiella_oxytoca_MGH88__.RAST.CDS.2214) and (Klebsiella_oxytoca_MGH88__.RAST.CDS.2170 or Klebsiella_oxytoca_MGH88__.RAST.CDS.3434)) or Klebsiella_oxytoca_MGH88__.RAST.CDS.3431 or Klebsiella_oxytoca_MGH88__.RAST.CDS.3432
   MetaNetX MNXR84240

2. 3-Carboxy-1-hydroxypropyl-ThPP:lipoamide, EC 1.2.4.2
   3-Carboxy-1-hydroxypropyl-ThPP + lipoamide <-> S-Succinyldihydrolipoamide + Thiamine diphosphate  (cytoplasm)
   Genes: Klebsiella_oxytoca_MGH88__.RAST.CDS.3435
   MetaNetX MNXR79613

3. 2-oxoglutarate dehydrogenase, EC 1.2.4.2
   2-Oxoglutarate + H+ + Thiamine diphosphate -> 3-Carboxy-1-hydroxypropyl-ThPP + CO2  (cytoplasm)
   Genes: Klebsiella_oxytoca_MGH88__.RAST.CDS.3435
   MetaNetX MNXR70375

4. aconitase (half-reaction A, Citrate hydro-lyase), EC 4.2.1.3
   Citrate <-> cis-Aconitate + H2O  (cytoplasm)
   Genes: Klebsiella_oxytoca_MGH88__.RAST.CDS.2670 or (unknown gene and Klebsiella_oxytoca_MGH88__.RAST.CDS.4148)
   MetaNetX MNXR443

5. aconitase (half-reaction B, Isocitrate hydro-lyase), EC 4.2.1.3
   cis-Aconitate + H2O <-> Isocitrate  (cytoplasm)
   Genes: Klebsiella_oxytoca_MGH88__.RAST.CDS.2670 or (Klebsiella_oxytoca_MGH88__.RAST.CDS.4148 and unknown gene)
   MetaNetX MNXR30609

6. Isocitrate Dehydrogenase (NADP), EC 1.1.1.42
   Isocitrate + NADP+ -> 2-Oxoglutarate + CO2 + NADPH  (cytoplasm)

7. Isocitrate lyase, EC 4.1.3.1
   Isocitrate -> glyoxylate + Succinate  (cytoplasm)
   Genes: Klebsiella_oxytoca_MGH88__.RAST.CDS.2015
   MetaNetX MNXR31733

8. succinate dehydrogenase, EC 1.3.5.2
   FAD + Succinate <-> FADH2 + Fumarate  (cytoplasm)
   Genes: Klebsiella_oxytoca_MGH88__.RAST.CDS.3431 or Klebsiella_oxytoca_MGH88__.RAST.CDS.3432 or ((Klebsiella_oxytoca_MGH88__.RAST.CDS.3433 or Klebsiella_oxytoca_MGH88__.RAST.CDS.2214 or Klebsiella_oxytoca_MGH88__.RAST.CDS.2171) and (Klebsiella_oxytoca_MGH88__.RAST.CDS.2170 or Klebsiella_oxytoca_MGH88__.RAST.CDS.3434) and unknown gene) or Klebsiella_oxytoca_MGH88__.RAST.CDS.2168 or Klebsiella_oxytoca_MGH88__.RAST.CDS.4818 or Klebsiella_oxytoca_MGH88__.RAST.CDS.2169
   MetaNetX MNXR82874

9. fumarate reductase, EC 1.3.99.1
   Fumarate + Menaquinol 8 -> Menaquinone 8 + Succinate  (cytoplasm)
   Genes: Klebsiella_oxytoca_MGH88__.RAST.CDS.2214 or Klebsiella_oxytoca_MGH88__.RAST.CDS.2171 or Klebsiella_oxytoca_MGH88__.RAST.CDS.3433 or (Klebsiella_oxytoca_MGH88__.RAST.CDS.2168 and Klebsiella_oxytoca_MGH88__.RAST.CDS.3431 and Klebsiella_oxytoca_MGH88__.RAST.CDS.3432 and Klebsiella_oxytoca_MGH88__.RAST.CDS.2169 and Klebsiella_oxytoca_MGH88__.RAST.CDS.4818 and unknown gene) or ((Klebsiella_oxytoca_MGH88__.RAST.CDS.3433 or Klebsiella_oxytoca_MGH88__.RAST.CDS.2214 or Klebsiella_oxytoca_MGH88__.RAST.CDS.2171) and (Klebsiella_oxytoca_MGH88__.RAST.CDS.3434 or Klebsiella_oxytoca_MGH88__.RAST.CDS.2170))
   MetaNetX MNXR26704

10. Malate dehydrogenase (menaquinone 8 as acceptor), EC 1.1.5.4
   L-malate + Menaquinone 8 -> Menaquinol 8 + Oxaloacetate  (cytoplasm)
   Genes: Klebsiella_oxytoca_MGH88__.RAST.CDS.5 or Klebsiella_oxytoca_MGH88__.RAST.CDS.4812
   MetaNetX MNXR26688

11. citrate synthase, EC 2.3.3.1, 2.3.3.16, 2.3.3.3
   Acetyl-CoA + H2O + Oxaloacetate -> Citrate + CoA + H+  (cytoplasm)

12. Citrate Lyase, EC 4.1.3.6
   Citrate -> Acetate + Oxaloacetate  (cytoplasm)
   Genes: Klebsiella_oxytoca_MGH88__.RAST.CDS.2574 or Klebsiella_oxytoca_MGH88__.RAST.CDS.2575 or Klebsiella_oxytoca_MGH88__.RAST.CDS.2573
   Rhea 10763; KEGG R00362; MetaNetX MNXR96731

13. Malate Dehydrogenase, EC 1.1.1.299, 1.1.1.37
   L-malate + NAD+ <-> H+ + NADH + Oxaloacetate  (cytoplasm)
   Genes: Klebsiella_oxytoca_MGH88__.RAST.CDS.4980 or Klebsiella_oxytoca_MGH88__.RAST.CDS.1226
   Rhea 21435; KEGG R00342; MetaNetX MNXR101439

14. Oxaloacetate synthase, reversible, EC 2.3.3.1, 2.3.3.3, 4.1.3.7
   Citrate + CoA + H+ <-> Acetyl-CoA + H2O + Oxaloacetate  (cytoplasm)
   Genes: Klebsiella_oxytoca_MGH88__.RAST.CDS.3430 or Klebsiella_oxytoca_MGH88__.RAST.CDS.5455
   MetaNetX MNXR1298

15. phosphoenolpyruvate carboxykinase, EC 4.1.1.49
   ATP + Oxaloacetate -> ADP + CO2 + Phosphoenolpyruvate  (cytoplasm)
   Genes: Klebsiella_oxytoca_MGH88__.RAST.CDS.1364 or Klebsiella_oxytoca_MGH88__.RAST.CDS.5143

16. succinate dehydrogenase (irreversible), EC 1.3.5.2
   Ubiquinone-8 + Succinate -> Fumarate + Ubiquinol-8  (cytoplasm)
   Genes: Klebsiella_oxytoca_MGH88__.RAST.CDS.3433 or Klebsiella_oxytoca_MGH88__.RAST.CDS.2171 or Klebsiella_oxytoca_MGH88__.RAST.CDS.2214 or (Klebsiella_oxytoca_MGH88__.RAST.CDS.3432 and Klebsiella_oxytoca_MGH88__.RAST.CDS.2169 and Klebsiella_oxytoca_MGH88__.RAST.CDS.4818 and unknown gene and Klebsiella_oxytoca_MGH88__.RAST.CDS.2168 and Klebsiella_oxytoca_MGH88__.RAST.CDS.3431) or ((Klebsiella_oxytoca_MGH88__.RAST.CDS.3433 or Klebsiella_oxytoca_MGH88__.RAST.CDS.2214 or Klebsiella_oxytoca_MGH88__.RAST.CDS.2171) and (Klebsiella_oxytoca_MGH88__.RAST.CDS.2170 or Klebsiella_oxytoca_MGH88__.RAST.CDS.3434))
   MetaNetX MNXR69008

17. fumarate reductase, EC 1.3.99.1
   2-Demethylmenaquinol 8 + Fumarate -> 2-Demethylmenaquinone 8 + Succinate  (cytoplasm)
   Genes: Klebsiella_oxytoca_MGH88__.RAST.CDS.3433 or Klebsiella_oxytoca_MGH88__.RAST.CDS.2214 or Klebsiella_oxytoca_MGH88__.RAST.CDS.2171 or (Klebsiella_oxytoca_MGH88__.RAST.CDS.2168 and Klebsiella_oxytoca_MGH88__.RAST.CDS.3431 and Klebsiella_oxytoca_MGH88__.RAST.CDS.2169 and Klebsiella_oxytoca_MGH88__.RAST.CDS.3432 and Klebsiella_oxytoca_MGH88__.RAST.CDS.4818 and unknown gene) or ((Klebsiella_oxytoca_MGH88__.RAST.CDS.3433 or Klebsiella_oxytoca_MGH88__.RAST.CDS.2171 or Klebsiella_oxytoca_MGH88__.RAST.CDS.2214) and (Klebsiella_oxytoca_MGH88__.RAST.CDS.2170 or Klebsiella_oxytoca_MGH88__.RAST.CDS.3434))
   MetaNetX MNXR69006

18. succinyl-CoA synthetase (ADP-forming), EC 6.2.1.5
   ATP + CoA + Succinate <-> ADP + phosphate + Succinyl-CoA  (cytoplasm)
   Genes: Klebsiella_oxytoca_MGH88__.RAST.CDS.3438 and Klebsiella_oxytoca_MGH88__.RAST.CDS.3437
   MetaNetX MNXR4958

19. succinyl-CoA:enzyme N6-(dihydrolipoyl)lysine S-succinyltransferase, irreversible
   dihydrolipoamide + Succinyl-CoA -> S-Succinyldihydrolipoamide + CoA  (cytoplasm)
   Genes: Klebsiella_oxytoca_MGH88__.RAST.CDS.3436

20. fumarate reductase, EC 1.3.99.1
   Fumarate + Ubiquinol-8 -> Ubiquinone-8 + Succinate  (cytoplasm)

21. Fumarase, EC 4.2.1.2
   Fumarate + H2O <-> L-malate  (cytoplasm)
   Genes: Klebsiella_oxytoca_MGH88__.RAST.CDS.4853 or Klebsiella_oxytoca_MGH88__.RAST.CDS.3451 or Klebsiella_oxytoca_MGH88__.RAST.CDS.4822 or Klebsiella_oxytoca_MGH88__.RAST.CDS.4852
   Rhea 12463; KEGG R01082; MetaNetX MNXR99705

22. (S)-Malate:FAD oxidoreductase, irreversible
   FAD + L-malate -> FADH2 + Oxaloacetate  (cytoplasm)
   Genes: Klebsiella_oxytoca_MGH88__.RAST.CDS.4812 or Klebsiella_oxytoca_MGH88__.RAST.CDS.5

23. Malate dehydrogenase (ubiquinone 8 as acceptor), EC 1.1.5.4
   L-malate + Ubiquinone-8 -> Oxaloacetate + Ubiquinol-8  (cytoplasm)
   Genes: Klebsiella_oxytoca_MGH88__.RAST.CDS.5 or Klebsiella_oxytoca_MGH88__.RAST.CDS.4812
   MetaNetX MNXR69427

24. malic enzyme (NAD), EC 1.1.1.38
   L-malate + NAD+ -> CO2 + NADH + Pyruvate  (cytoplasm)
   Genes: Klebsiella_oxytoca_MGH88__.RAST.CDS.4466
   MetaNetX MNXR3470

Genes: Klebsiella_oxytoca_MGH88__.RAST.CDS.3435, Klebsiella_oxytoca_MGH88__.RAST.CDS.2670, Klebsiella_oxytoca_MGH88__.RAST.CDS.4148, Klebsiella_oxytoca_MGH88__.RAST.CDS.2574, Klebsiella_oxytoca_MGH88__.RAST.CDS.2575, Klebsiella_oxytoca_MGH88__.RAST.CDS.2573, Klebsiella_oxytoca_MGH88__.RAST.CDS.2214, Klebsiella_oxytoca_MGH88__.RAST.CDS.2171, Klebsiella_oxytoca_MGH88__.RAST.CDS.3433, Klebsiella_oxytoca_MGH88__.RAST.CDS.2168, Klebsiella_oxytoca_MGH88__.RAST.CDS.3431, Klebsiella_oxytoca_MGH88__.RAST.CDS.3432, Klebsiella_oxytoca_MGH88__.RAST.CDS.2169, Klebsiella_oxytoca_MGH88__.RAST.CDS.4818, Klebsiella_oxytoca_MGH88__.RAST.CDS.3434, Klebsiella_oxytoca_MGH88__.RAST.CDS.2170, Klebsiella_oxytoca_MGH88__.RAST.CDS.4853, Klebsiella_oxytoca_MGH88__.RAST.CDS.3451, Klebsiella_oxytoca_MGH88__.RAST.CDS.4822, Klebsiella_oxytoca_MGH88__.RAST.CDS.4852, Klebsiella_oxytoca_MGH88__.RAST.CDS.2015, Klebsiella_oxytoca_MGH88__.RAST.CDS.4812, Klebsiella_oxytoca_MGH88__.RAST.CDS.5, Klebsiella_oxytoca_MGH88__.RAST.CDS.4980, Klebsiella_oxytoca_MGH88__.RAST.CDS.1226, Klebsiella_oxytoca_MGH88__.RAST.CDS.4466, Klebsiella_oxytoca_MGH88__.RAST.CDS.3430, Klebsiella_oxytoca_MGH88__.RAST.CDS.5455, Klebsiella_oxytoca_MGH88__.RAST.CDS.1364, Klebsiella_oxytoca_MGH88__.RAST.CDS.5143, Klebsiella_oxytoca_MGH88__.RAST.CDS.3438, Klebsiella_oxytoca_MGH88__.RAST.CDS.3437, Klebsiella_oxytoca_MGH88__.RAST.CDS.3436